One subsystem of ecModel_batch_curated (Yeast-Species-GEMs, ec_Tetrapisispora_blattae_GEM), a genome-scale metabolic model of Henningerozyma blattae: 53 reactions and 32 genes.

1. exo-1,3-beta-glucan glucohydrase, EC 3.2.1.58, 3.2.1.6
   (1->3)-beta-D-glucan + H2O -> D-glucose  (extracellular)
   Genes: I2H7P8_TETBL or I2GXB7_TETBL or I2H2A1_TETBL or I2H454_TETBL or I2H9M6_TETBL

2. glucan 1,4-alpha-glucosidase, EC 2.4.1.25, 3.2.1.33
   glycogen + H2O -> D-glucose  (cytoplasm)
   Genes: I2H9G0_TETBL

3. hexokinase (D-glucose:ATP) (arm)
   ATP + D-glucose -> pmet_r_0534  (cytoplasm)
   Genes: I2GWP2_TETBL or I2H3X2_TETBL or I2H9F5_TETBL or I2GZA4_TETBL or I2GVZ6_TETBL

4. hexokinase (D-glucose:ATP) (No1)
   pmet_r_0534 + 4.9781e-06 prot_I2GWP2 -> ADP + D-glucose 6-phosphate + H+  (cytoplasm)
   Genes: I2GWP2_TETBL

5. phosphoglucomutase, EC 5.4.2.2
   D-glucose 6-phosphate -> D-glucose 1-phosphate  (cytoplasm)
   Genes: I2H014_TETBL or I2H8U6_TETBL

6. phosphoglucomutase (reversible), EC 5.4.2.2
   D-glucose 1-phosphate -> D-glucose 6-phosphate  (cytoplasm)
   Genes: I2H014_TETBL or I2H8U6_TETBL

7. alpha,alpha-trehalose-phosphate synthase (UDP-forming) (arm)
   D-glucose 6-phosphate + UDP-D-glucose -> pmet_r_0195  (cytoplasm)
   Genes: (I2H651_TETBL and I2H692_TETBL and I2GYE5_TETBL) or (I2H651_TETBL and I2H692_TETBL and I2H1C3_TETBL)

8. alpha,alpha-trehalose-phosphate synthase (UDP-forming) (No1)
   pmet_r_0195 + 1.7637e-06 prot_I2GYE5 + 1.7637e-06 prot_I2H651 + 1.7637e-06 prot_I2H692 -> alpha,alpha-trehalose 6-phosphate + H+ + UDP  (cytoplasm)
   Genes: I2H651_TETBL and I2H692_TETBL and I2GYE5_TETBL

9. trehalose-phosphatase (arm)
   alpha,alpha-trehalose 6-phosphate + H2O -> pmet_r_1051  (cytoplasm)
   Genes: (I2H651_TETBL and I2H692_TETBL and I2GYE5_TETBL) or (I2H651_TETBL and I2H692_TETBL and I2H1C3_TETBL)

10. trehalose-phosphatase (No1)
   1.7637e-06 prot_I2GYE5 + 1.7637e-06 prot_I2H651 + 1.7637e-06 prot_I2H692 + pmet_r_1051 -> phosphate + trehalose  (cytoplasm)
   Genes: I2H651_TETBL and I2H692_TETBL and I2GYE5_TETBL

11. alpha,alpha-trehalase (arm)
   H2O + trehalose -> pmet_r_0194  (cytoplasm)
   Genes: I2H6M3_TETBL or I2H5C1_TETBL

12. alpha,alpha-trehalase (No1)
   1.6633e-06 prot_I2H6M3 + pmet_r_0194 -> 2 D-glucose  (cytoplasm)
   Genes: I2H6M3_TETBL

13. alpha,alpha-trehalase (No2)
   1.6633e-06 prot_I2H5C1 + pmet_r_0194 -> 2 D-glucose  (cytoplasm)
   Genes: I2H5C1_TETBL

14. trehalose-phosphatase (No2)
   1.7637e-06 prot_I2H651 + 1.7637e-06 prot_I2H692 + 1.7637e-06 prot_I2H1C3 + pmet_r_1051 -> phosphate + trehalose  (cytoplasm)
   Genes: I2H651_TETBL and I2H692_TETBL and I2H1C3_TETBL

15. alpha,alpha-trehalose-phosphate synthase (UDP-forming) (No2)
   pmet_r_0195 + 1.7637e-06 prot_I2H651 + 1.7637e-06 prot_I2H692 + 1.7637e-06 prot_I2H1C3 -> alpha,alpha-trehalose 6-phosphate + H+ + UDP  (cytoplasm)
   Genes: I2H651_TETBL and I2H692_TETBL and I2H1C3_TETBL

16. glucose-6-phosphate isomerase (No1)
   D-glucose 6-phosphate + 2.7778e-07 prot_I2H8E4 -> D-fructose 6-phosphate  (cytoplasm)
   Genes: I2H8E4_TETBL

17. glucose-6-phosphate isomerase (reversible) (No1)
   D-fructose 6-phosphate + 4.2735e-07 prot_I2H8E4 -> D-glucose 6-phosphate  (cytoplasm)
   Genes: I2H8E4_TETBL

18. UTP-glucose-1-phosphate uridylyltransferase (arm)
   D-glucose 1-phosphate + H+ + UTP -> pmet_r_1084  (cytoplasm)
   Genes: I2H8W1_TETBL or I2H722_TETBL

19. UTP-glucose-1-phosphate uridylyltransferase (No1)
   pmet_r_1084 + 6.9444e-06 prot_I2H8W1 -> diphosphate + UDP-D-glucose  (cytoplasm)
   Genes: I2H8W1_TETBL

20. 1,3-beta-glucan synthase (arm)
   UDP-D-glucose -> pmet_r_0005  (cytoplasm)
   Genes: (I2H295_TETBL and I2H9R8_TETBL) or (I2H6S5_TETBL and I2H9R8_TETBL) or (I2GX24_TETBL and I2H9R8_TETBL) or I2H295_TETBL or I2H6S5_TETBL or I2GX24_TETBL

21. 1,3-beta-glucan synthase (No1)
   pmet_r_0005 [cytoplasm] + 2.0129e-05 prot_I2H295 [cytoplasm] + 2.0129e-05 prot_I2H9R8 [cytoplasm] -> (1->3)-beta-D-glucan [cell envelope] + H+ [cytoplasm] + UDP [cytoplasm]
   Genes: I2H295_TETBL and I2H9R8_TETBL

22. 1,3-beta-glucan synthase (No2)
   pmet_r_0005 [cytoplasm] + 2.0129e-05 prot_I2H9R8 [cytoplasm] + 2.0129e-05 prot_I2H6S5 [cytoplasm] -> (1->3)-beta-D-glucan [cell envelope] + H+ [cytoplasm] + UDP [cytoplasm]
   Genes: I2H6S5_TETBL and I2H9R8_TETBL

23. 1,3-beta-glucan synthase (No3)
   pmet_r_0005 [cytoplasm] + 2.0129e-05 prot_I2H9R8 [cytoplasm] + 2.0129e-05 prot_I2GX24 [cytoplasm] -> (1->3)-beta-D-glucan [cell envelope] + H+ [cytoplasm] + UDP [cytoplasm]
   Genes: I2GX24_TETBL and I2H9R8_TETBL

24. 1,3-beta-glucan synthase (No4)
   pmet_r_0005 [cytoplasm] + 2.0129e-05 prot_I2H295 [cytoplasm] -> (1->3)-beta-D-glucan [cell envelope] + H+ [cytoplasm] + UDP [cytoplasm]
   Genes: I2H295_TETBL

25. 1,3-beta-glucan synthase (No5)
   pmet_r_0005 [cytoplasm] + 2.0129e-05 prot_I2H6S5 [cytoplasm] -> (1->3)-beta-D-glucan [cell envelope] + H+ [cytoplasm] + UDP [cytoplasm]
   Genes: I2H6S5_TETBL

26. 1,3-beta-glucan synthase (No6)
   pmet_r_0005 [cytoplasm] + 2.0129e-05 prot_I2GX24 [cytoplasm] -> (1->3)-beta-D-glucan [cell envelope] + H+ [cytoplasm] + UDP [cytoplasm]
   Genes: I2GX24_TETBL

27. UTP-glucose-1-phosphate uridylyltransferase (reversible) (arm)
   diphosphate + UDP-D-glucose -> pmet_r_1084_REV  (cytoplasm)
   Genes: I2H8W1_TETBL or I2H722_TETBL

28. UTP-glucose-1-phosphate uridylyltransferase (reversible) (No1)
   4.3745e-05 prot_I2H8W1 + pmet_r_1084_REV -> D-glucose 1-phosphate + H+ + UTP  (cytoplasm)
   Genes: I2H8W1_TETBL

29. UTP-glucose-1-phosphate uridylyltransferase (reversible) (No2)
   4.3745e-05 prot_I2H722 + pmet_r_1084_REV -> D-glucose 1-phosphate + H+ + UTP  (cytoplasm)
   Genes: I2H722_TETBL

30. UTP-glucose-1-phosphate uridylyltransferase (No2)
   pmet_r_1084 + 6.9444e-06 prot_I2H722 -> diphosphate + UDP-D-glucose  (cytoplasm)
   Genes: I2H722_TETBL

31. hexokinase (D-glucose:ATP) (No2)
   4.9781e-06 prot_I2H3X2 + pmet_r_0534 -> ADP + D-glucose 6-phosphate + H+  (cytoplasm)
   Genes: I2H3X2_TETBL

32. hexokinase (D-glucose:ATP) (No3)
   4.9781e-06 prot_I2H9F5 + pmet_r_0534 -> ADP + D-glucose 6-phosphate + H+  (cytoplasm)
   Genes: I2H9F5_TETBL

33. hexokinase (D-glucose:ATP) (No4)
   4.9781e-06 prot_I2GZA4 + pmet_r_0534 -> ADP + D-glucose 6-phosphate + H+  (cytoplasm)
   Genes: I2GZA4_TETBL

34. hexokinase (D-glucose:ATP) (No5)
   pmet_r_0534 + 4.9781e-06 prot_I2GVZ6 -> ADP + D-glucose 6-phosphate + H+  (cytoplasm)
   Genes: I2GVZ6_TETBL

35. glucan 1,4-alpha-glucosidase, vacuole, EC 3.2.1.3
   glycogen + H2O -> D-glucose  (vacuole)
   Genes: I2GZF9_TETBL

36. alpha,alpha-trehalase (arm)
   H2O + trehalose -> pmet_r_0193  (vacuole)
   Genes: I2H8Q5_TETBL or I2H6M3_TETBL or I2H3Q1_TETBL or I2H5C1_TETBL

37. alpha,alpha-trehalase (No1)
   pmet_r_0193 [vacuole] + 1.6633e-06 prot_I2H8Q5 [cytoplasm] -> 2 D-glucose [vacuole]
   Genes: I2H8Q5_TETBL

38. alpha,alpha-trehalase (No2)
   pmet_r_0193 [vacuole] + 1.6633e-06 prot_I2H6M3 [cytoplasm] -> 2 D-glucose [vacuole]
   Genes: I2H6M3_TETBL

39. alpha,alpha-trehalase (No3)
   pmet_r_0193 [vacuole] + 1.6633e-06 prot_I2H3Q1 [cytoplasm] -> 2 D-glucose [vacuole]
   Genes: I2H3Q1_TETBL

40. alpha,alpha-trehalase (No4)
   pmet_r_0193 [vacuole] + 1.6633e-06 prot_I2H5C1 [cytoplasm] -> 2 D-glucose [vacuole]
   Genes: I2H5C1_TETBL

41. glycogen phosphorylase (arm)
   glycogen + phosphate -> pmet_r_0511  (cytoplasm)
   Genes: I2H5S5_TETBL or I2H9C4_TETBL

42. glycogen phosphorylase (No1)
   pmet_r_0511 + 5.5006e-06 prot_I2H5S5 -> D-glucose 1-phosphate  (cytoplasm)
   Genes: I2H5S5_TETBL

43. glycogen phosphorylase (No2)
   pmet_r_0511 + 5.5006e-06 prot_I2H9C4 -> D-glucose 1-phosphate  (cytoplasm)
   Genes: I2H9C4_TETBL

44. hexokinase (D-fructose:ATP) (arm)
   ATP + D-fructose -> pmet_r_0533  (cytoplasm)
   Genes: I2H3X2_TETBL or I2H9F5_TETBL or I2GZA4_TETBL

45. hexokinase (D-fructose:ATP) (No1)
   pmet_r_0533 + 4.9781e-06 prot_I2H3X2 -> ADP + D-fructose 6-phosphate + H+  (cytoplasm)
   Genes: I2H3X2_TETBL

46. hexokinase (D-fructose:ATP) (No2)
   pmet_r_0533 + 4.9781e-06 prot_I2H9F5 -> ADP + D-fructose 6-phosphate + H+  (cytoplasm)
   Genes: I2H9F5_TETBL

47. hexokinase (D-fructose:ATP) (No3)
   pmet_r_0533 + 4.9781e-06 prot_I2GZA4 -> ADP + D-fructose 6-phosphate + H+  (cytoplasm)
   Genes: I2GZA4_TETBL

48. hexokinase (D-mannose:ATP) (arm)
   ATP + D-mannose -> pmet_r_0535  (cytoplasm)
   Genes: I2H3X2_TETBL or I2H9F5_TETBL or I2GZA4_TETBL

49. hexokinase (D-mannose:ATP) (No1)
   4.9781e-06 prot_I2H3X2 + pmet_r_0535 -> ADP + D-mannose 6-phosphate + H+  (cytoplasm)
   Genes: I2H3X2_TETBL

50. hexokinase (D-mannose:ATP) (No2)
   4.9781e-06 prot_I2H9F5 + pmet_r_0535 -> ADP + D-mannose 6-phosphate + H+  (cytoplasm)
   Genes: I2H9F5_TETBL

51. hexokinase (D-mannose:ATP) (No3)
   4.9781e-06 prot_I2GZA4 + pmet_r_0535 -> ADP + D-mannose 6-phosphate + H+  (cytoplasm)
   Genes: I2GZA4_TETBL

52. phosphopentomutase, EC 5.4.2.2, 5.4.2.7
   alpha-D-ribose 1-phosphate(2-) -> ribose-5-phosphate  (cytoplasm)
   Genes: I2H014_TETBL or I2H8U6_TETBL or I2GYG4_TETBL

53. phosphopentomutase (reversible), EC 5.4.2.2, 5.4.2.7
   ribose-5-phosphate -> alpha-D-ribose 1-phosphate(2-)  (cytoplasm)
   Genes: I2H014_TETBL or I2H8U6_TETBL or I2GYG4_TETBL

Subsystem: Starch and sucrose metabolism